Coenzyme A biosynthesis in Seonamhaeicola sediminis

Class: Cofactor biosynthesis. Proteins placed by automatic annotation (unreviewed entries).

Sub-pathway: CoA from (R)-pantothenate
Step 1 of 5: pantothenate kinase (EC 2.7.1.33). Genes: coaX (E1J38_005345, A0A562YF86)
  (R)-pantothenate + ATP = (R)-4'-phosphopantothenate + ADP + H(+) [RHEA:16373]
Step 3 of 5: phosphopantothenoylcysteine decarboxylase (EC 4.1.1.36); phosphopantothenate--cysteine ligase (CTP) (EC 6.3.2.5). Genes: coaBC (E1J38_014295, A0A562Y9V1)
  N-[(R)-4-phosphopantothenoyl]-L-cysteine + H(+) = (R)-4'-phosphopantetheine + CO2 [RHEA:16793]
  (R)-4'-phosphopantothenate + L-cysteine + CTP = N-[(R)-4-phosphopantothenoyl]-L-cysteine + CMP + diphosphate + H(+) [RHEA:19397]
Step 4 of 5: pantetheine-phosphate adenylyltransferase (EC 2.7.7.3). Genes: coaD (E1J38_000880, A0A562YIA4)
  (R)-4'-phosphopantetheine + ATP + H(+) = 3'-dephospho-CoA + diphosphate [RHEA:19801]
Step 5 of 5: dephospho-CoA kinase (EC 2.7.1.24). Genes: coaE (E1J38_013555, A0A562YBF0)
  3'-dephospho-CoA + ATP = ADP + CoA + H(+) [RHEA:18245]
